Organism: Morus notabilis
Source: PlantRegMap
Method: promoter scan with the factor's binding motif, no further support

Genes with the motif in their promoter (258):
L484_012282, L484_023164, L484_016917, L484_006315, L484_017594, L484_005620, L484_021422, L484_022781, L484_023140, L484_002496, L484_014282, L484_012411, L484_014873, L484_021294, L484_008953, L484_027321, L484_009580, L484_024336, L484_000447, L484_001833, L484_019787, L484_009296, L484_015558, L484_015838, L484_013879,
L484_007605, L484_004945, L484_016207, L484_026723, L484_008464, L484_011208, L484_019365, L484_027248, L484_021032, L484_016646, L484_003588, L484_004755, L484_000311, L484_006997, L484_018586, L484_013569, L484_004863, L484_011128, L484_020990, L484_010860, L484_022786, L484_008588, L484_011494, L484_017880, L484_011776,
L484_022653, L484_002002, L484_008353, L484_025589, L484_023738, L484_011314, L484_027285, L484_008823, L484_001163, L484_005080, L484_015907, L484_023947, L484_010367, L484_010493, L484_014127, L484_010412, L484_022692, L484_007702, L484_019229, L484_017756, L484_011271, L484_010161, L484_000152, L484_002369, L484_021762,
L484_014740, L484_018635, L484_009201, L484_015138, L484_020020, L484_015801, L484_009509, L484_000525, L484_005237, L484_016437, L484_004745, L484_024319, L484_016784, L484_003924, L484_006637, L484_026344, L484_005759, L484_020275, Putative, L484_010505, L484_027799, L484_007997, L484_009721, L484_009297, L484_004626,
L484_010627, L484_025373, L484_010959, L484_024589, L484_021079, L484_010952, L484_018595, L484_005987, L484_027264, L484_020732, L484_006844, L484_015313, L484_014876, L484_001546, L484_010828, L484_025934, L484_002044, L484_012145, L484_020886, L484_009042, L484_015519, L484_025265, L484_003669, L484_020485, L484_028049,
L484_012358, L484_013597, L484_017711, L484_020516, L484_005409, L484_008925, L484_005740, L484_001300, L484_010004, L484_019270, L484_017090, L484_010885, L484_021593, L484_022210, L484_002085, L484_016514, L484_009143, L484_000822, L484_018055, L484_013728, L484_006953, L484_018197, L484_010817, L484_022466, L484_015398,
L484_013764, L484_023557, L484_004434, L484_026613, L484_007458, L484_008936, L484_026481, L484_010696, L484_000269, L484_006774, L484_010600, L484_025407, L484_015737, L484_018124, L484_022785, L484_002882, L484_020529, L484_012837, L484_009203, L484_012382, L484_019519, L484_009160, L484_008645, L484_005534, L484_026935,
L484_000064, L484_010269, L484_008596, L484_006710, L484_001471, L484_017587, L484_010397, L484_027630, L484_012910, L484_010415, L484_021407, L484_028072, L484_020616, L484_019869, L484_016505, L484_003784, L484_015571, L484_002852, L484_020322, L484_024584, L484_012725, L484_012657, L484_007459, L484_014423, L484_015474,
L484_016504, L484_026986, L484_019810, L484_021983, L484_002976, L484_015629, L484_008950, L484_001052, L484_026807, L484_006587, L484_006212, L484_015800, L484_024642, L484_016388, L484_015816, L484_016205, L484_026987, L484_014561, L484_005517, L484_003728, L484_009642, L484_008657, L484_015518, L484_016348, L484_001685,
L484_011707, L484_003736, L484_001416, L484_002338, L484_028067, L484_004034, L484_004159, L484_018094, L484_024993, L484_000948, L484_003676, L484_010194, L484_024029, L484_026815, L484_007606, L484_005623, L484_009072, L484_019598, L484_000291, L484_005091, L484_005675, L484_013493, L484_017041, L484_024380, L484_014666,
L484_017341, L484_008067, L484_025963, L484_007783, L484_012319, L484_026772, L484_027875, L484_022359

Regulon: L484_004213 targets
